Organism: Nothoprocta pentlandii. Proteins placed by automatic annotation (unreviewed entries).

Member: phosphatidate phosphatase (EC 3.1.3.4); diacylglycerol diphosphate phosphatase (EC 3.6.1.75); 2-lysophosphatidate phosphatase (EC 3.1.3.106). Genes: Plpp1 (NOTPEN_R06518, A0A7K6ZXZ9)
  a 1,2-diacyl-sn-glycero-3-phosphate + H2O = a 1,2-diacyl-sn-glycerol + phosphate [RHEA:27429]
  (9Z)-octadecenoyl-sn-glycero-3-phosphate + H2O = (9Z-octadecenoyl)-glycerol + phosphate [RHEA:50884]
  an N-acylsphing-4-enine 1-phosphate + H2O = an N-acylsphing-4-enine + phosphate [RHEA:33743]
  N-(9Z-octadecenoyl)-ethanolamine phosphate + H2O = N-(9Z-octadecenoyl) ethanolamine + phosphate [RHEA:62160]
  sphing-4-enine 1-phosphate + H2O = sphing-4-enine + phosphate [RHEA:27518]
  1,2-dihexadecanoyl-sn-glycero-3-phosphate + H2O = 1,2-dihexadecanoyl-sn-glycerol + phosphate [RHEA:43236]
  N-(octanoyl)-sphing-4-enine-1-phosphate + H2O = N-octanoylsphing-4-enine + phosphate [RHEA:62040]
  1,2-di-(9Z-octadecenoyl)-sn-glycero-3-phosphate + H2O = 1,2-di-(9Z-octadecenoyl)-sn-glycerol + phosphate [RHEA:43244]
  a monoacyl-sn-glycero-3-phosphate + H2O = a monoacylglycerol + phosphate [RHEA:46736]
  a 1,2-diacyl-sn-glycerol 3-diphosphate + H2O = a 1,2-diacyl-sn-glycero-3-phosphate + phosphate + H(+) [RHEA:27449]
  1-(9Z-octadecenoyl)-sn-glycero-3-phosphate + H2O = 1-(9Z-octadecenoyl)-sn-glycerol + phosphate [RHEA:39835]
  1-hexadecanoyl-2-(9Z-octadecenoyl)-sn-glycero-3-phosphate + H2O = 1-hexadecanoyl-2-(9Z-octadecenoyl)-sn-glycerol + phosphate [RHEA:41255]
  a 1-acyl-sn-glycero-3-phosphate + H2O = a 1-acyl-sn-glycerol + phosphate [RHEA:33155]
Other members. Genes: Plpp4 (NOTPEN_R07410, A0A7K6ZQL6), Lpcat2 (NOTPEN_R06629, A0A7K7A1U5), Lpcat1 (NOTPEN_R10635, A0A7K7A5F0), Plpp5 (NOTPEN_R06877, A0A7K7ABG5)

Pathway: phospholipid metabolism (lipid metabolism) in Nothoprocta pentlandii.
